Organism: Proteus columbae. Proteins placed by automatic annotation (unreviewed entries).

Sub-pathway: 3-deoxy-D-manno-octulosonate from D-ribulose 5-phosphate
Step 2 of 3: 3-deoxy-8-phosphooctulonate synthase (EC 2.5.1.55). Genes: kdsA (F1325_10175, A0A6I7D4Q2)
  D-arabinose 5-phosphate + phosphoenolpyruvate + H2O = 3-deoxy-alpha-D-manno-2-octulosonate-8-phosphate + phosphate [RHEA:14053]
Step 3 of 3: 3-deoxy-manno-octulosonate-8-phosphatase (EC 3.1.3.45). Genes: kdsC (F1325_02615, A0A6I7D3X1)
  3-deoxy-alpha-D-manno-2-octulosonate-8-phosphate + H2O = 3-deoxy-alpha-D-manno-oct-2-ulosonate + phosphate [RHEA:11500]

Pathway: 3-deoxy-D-manno-octulosonate biosynthesis (carbohydrate biosynthesis) in Proteus columbae.
